16bestgem Fucus serratus MALE: reactive oxygen species degradation
Organism: Fucus serratus
4 reactions and 81 genes.

1. hydrogen-peroxide:hydrogen-peroxide oxidoreductase
   2 hydrogen peroxide -> 2 H2O + dioxygen  (cytosol)
   Genes: (F_serratus_M_contig2670_8569_1) or (F_serratus_M_contig7856_19115_1 and F_serratus_M_contig3649_11611_1 and F_serratus_M_contig1206_1628_1 and F_serratus_M_contig5176_15161_1 and F_serratus_M_contig237_7505_1 and F_serratus_M_contig266_8514_1 and F_serratus_M_contig237_7507_1 and F_serratus_M_contig4567_13827_1 and F_serratus_M_contig2969_9586_1 and F_serratus_M_contig324_10437_1 and F_serratus_M_contig237_7509_1 and F_serratus_M_contig543_15589_1 and F_serratus_M_contig3345_10707_1 and F_serratus_M_contig1307_2301_1) or (F_serratus_M_contig2668_8534_1 and F_serratus_M_contig675_17769_1) or (F_serratus_M_contig137_2714_1) or (F_serratus_M_contig543_15588_1) or (F_serratus_M_contig137_2714_1 and F_serratus_M_contig280_8998_1) or (F_serratus_M_contig7856_19115_1 and F_serratus_M_contig3649_11611_1 and F_serratus_M_contig1206_1628_1 and F_serratus_M_contig5176_15161_1 and F_serratus_M_contig237_7505_1 and F_serratus_M_contig266_8514_1 and F_serratus_M_contig237_7507_1 and F_serratus_M_contig4567_13827_1 and F_serratus_M_contig543_15588_1 and F_serratus_M_contig2969_9586_1 and F_serratus_M_contig324_10437_1 and F_serratus_M_contig237_7509_1 and F_serratus_M_contig543_15589_1 and F_serratus_M_contig3345_10707_1 and F_serratus_M_contig1307_2301_1) or (F_serratus_M_contig280_8998_1) or (F_serratus_M_contig890_20272_1) or (F_serratus_M_contig324_10437_1) or (F_serratus_M_contig237_7507_1) or (F_serratus_M_contig237_7509_1) or (F_serratus_M_contig543_15589_1) or (F_serratus_M_contig3345_10707_1) or (F_serratus_M_contig7856_19115_1 and F_serratus_M_contig2969_9586_1)

2. Glutathione:hydrogen-peroxide oxidoreductase
   2 glutathione + hydrogen peroxide -> glutathione disulfide + 2 H2O  (cytosol)
   Genes: (F_serratus_M_contig57_16074_1) or (F_serratus_M_contig248_7895_1) or (F_serratus_M_contig370_11760_1) or (F_serratus_M_contig255_8207_1 and F_serratus_M_contig5431_15592_1) or (F_serratus_M_contig2682_8621_1) or (F_serratus_M_contig1811_5029_1) or (F_serratus_M_contig1415_3008_1 and F_serratus_M_contig1415_3007_1) or (F_serratus_M_contig669_17687_1) or (F_serratus_M_contig418_12918_1 and F_serratus_M_contig418_12920_1) or (F_serratus_M_contig4515_13735_1 and F_serratus_M_contig379_11924_1 and F_serratus_M_contig247_7864_1 and F_serratus_M_contig379_11923_1 and F_serratus_M_contig379_11922_1 and F_serratus_M_contig379_11925_1 and F_serratus_M_contig379_11921_1) or (F_serratus_M_contig2_5899_1 and F_serratus_M_contig441_13449_1 and F_serratus_M_contig2_5897_1 and F_serratus_M_contig441_13451_1 and F_serratus_M_contig2_5898_1 and F_serratus_M_contig2_5902_1 and F_serratus_M_contig5828_16301_1 and F_serratus_M_contig2_5900_1 and F_serratus_M_contig989_21170_1 and F_serratus_M_contig441_13456_1 and F_serratus_M_contig441_13457_1 and F_serratus_M_contig989_21169_1 and F_serratus_M_contig3230_10412_1 and F_serratus_M_contig4037_12542_1) or (F_serratus_M_contig1415_3010_1) or (F_serratus_M_contig3553_11394_1 and F_serratus_M_contig3867_12112_1) or (F_serratus_M_contig241_7677_1) or (F_serratus_M_contig633_17218_1) or (F_serratus_M_contig226_7071_1 and F_serratus_M_contig226_7072_1)

3. Fenton reaction
   hydrogen peroxide + Fe2+ -> hydroxyl radical + OH- + Fe3+  (cytosol)

4. Superoxide:superoxide oxidoreductase
   2 superoxide + 2 H+ -> hydrogen peroxide + dioxygen  (cytosol)
   Genes: (F_serratus_M_contig866_20028_1) or (F_serratus_M_contig64_17322_1) or (F_serratus_M_contig2888_9249_1 and F_serratus_M_contig3388_10852_1) or (F_serratus_M_contig5959_16510_1 and F_serratus_M_contig336_10754_1 and F_serratus_M_contig915_20553_1 and F_serratus_M_contig336_10762_1 and F_serratus_M_contig5348_15436_1 and F_serratus_M_contig2602_8383_1 and F_serratus_M_contig336_10763_1 and F_serratus_M_contig246_7817_1 and F_serratus_M_contig4869_14507_1 and F_serratus_M_contig4869_14506_1 and F_serratus_M_contig4448_13540_1 and F_serratus_M_contig246_7816_1) or (F_serratus_M_contig234_7386_1) or (F_serratus_M_contig1238_1801_1) or (F_serratus_M_contig1435_3113_1) or (F_serratus_M_contig5959_16510_1 and F_serratus_M_contig336_10754_1 and F_serratus_M_contig915_20553_1 and F_serratus_M_contig336_10762_1 and F_serratus_M_contig5348_15436_1 and F_serratus_M_contig2602_8383_1 and F_serratus_M_contig336_10763_1 and F_serratus_M_contig246_7817_1 and F_serratus_M_contig64_17322_1 and F_serratus_M_contig4869_14507_1 and F_serratus_M_contig4869_14506_1 and F_serratus_M_contig4448_13540_1 and F_serratus_M_contig246_7816_1) or (F_serratus_M_contig133_2454_1) or (F_serratus_M_contig5959_16510_1 and F_serratus_M_contig915_20553_1 and F_serratus_M_contig4869_14507_1 and F_serratus_M_contig4869_14506_1 and F_serratus_M_contig5348_15436_1) or (F_serratus_M_contig336_10754_1 and F_serratus_M_contig2602_8383_1 and F_serratus_M_contig246_7817_1 and F_serratus_M_contig4448_13540_1 and F_serratus_M_contig246_7816_1) or (F_serratus_M_contig336_10763_1 and F_serratus_M_contig336_10762_1)